MapMan bin: RNA processing > organelle machinery > RNA modification > C-to-U RNA editing > PPR-type RNA editing factor activities > RNA editing factor (MEF14)
Species: Capsicum annuum
Database: MapMan bin assignment (PLAZA 5.0)
Identifier: 16.11.3.3.4.12
Parent bin: RNA processing > organelle machinery > RNA modification > C-to-U RNA editing > PPR-type RNA editing factor activities

Genes assigned to this bin (1):
- CAN.G473.156
